A KEGG organism pathway
Organism: Monodelphis domestica (gray short-tailed opossum) (Eukaryotes > Animals > Mammals > Didelphimorphia)
Projected from a reference pathway through KEGG orthologs, so not all of it need apply to this organism.

Reaction sequence 1:
1. UDP-N-acetyl-alpha-D-glucosamine => N-Acetyl-D-mannosamine. UDP-N-acetyl-alpha-D-glucosamine + H2O <=> N-Acetyl-D-mannosamine + UDP (R00414, EC 3.2.1.183). Catalysed by bifunctional UDP-N-acetylglucosamine 2-epimerase / N-acetylmannosamine kinase: GNE (100017383).
2. N-Acetyl-D-mannosamine => N-Acetyl-D-mannosamine 6-phosphate. ATP + N-Acetyl-D-mannosamine <=> ADP + N-Acetyl-D-mannosamine 6-phosphate (R02705, EC 2.7.1.60). Catalysed by bifunctional UDP-N-acetylglucosamine 2-epimerase / N-acetylmannosamine kinase: GNE.
3. N-Acetyl-D-mannosamine 6-phosphate <=> N-Acetylneuraminate 9-phosphate. N-Acetylneuraminate 9-phosphate + Orthophosphate <=> N-Acetyl-D-mannosamine 6-phosphate + Phosphoenolpyruvate + H2O (R04435, EC 2.5.1.56, 2.5.1.57). Catalysed by sialic acid synthase: NANS (100014569).
4. N-Acetylneuraminate 9-phosphate => N-Acetylneuraminate. N-Acetylneuraminate 9-phosphate + H2O <=> N-Acetylneuraminate + Orthophosphate (R01805, EC 3.1.3.29). Catalysed by N-acylneuraminate-9-phosphatase: NANP (100033221).
5. N-Acetylneuraminate <=> CMP-N-acetylneuraminate. CTP + N-Acetylneuraminate <=> Diphosphate + CMP-N-acetylneuraminate (R01117, EC 2.7.7.43). Catalysed by N-acylneuraminate/3-deoxy-D-glycero-D-galacto-nononate cytidylyltransferase: CMAS (100010366).
6. CMP-N-acetylneuraminate => CMP-N-glycoloylneuraminate. CMP-N-acetylneuraminate + 2 Ferrocytochrome b5 + Oxygen + 2 H+ <=> CMP-N-glycoloylneuraminate + 2 Ferricytochrome b5 + H2O (R01115, EC 1.14.18.2). Catalysed by CMP-N-acetylneuraminate monooxygenase: 100024047.

Reaction sequence 2:
1. GDP-mannose => GDP-4-dehydro-6-deoxy-D-mannose. GDP-mannose <=> GDP-4-dehydro-6-deoxy-D-mannose + H2O (R00888, EC 4.2.1.47). Catalysed by GDPmannose 4,6-dehydratase: GMDS (100028966).
2. GDP-4-dehydro-6-deoxy-D-mannose => GDP-L-fucose. GDP-L-fucose + NADP+ <=> GDP-4-dehydro-6-deoxy-D-mannose + NADPH + H+ (R05692, EC 1.1.1.271). Catalysed by GDP-L-fucose synthase: GFUS (100020354).

Further reactions:
  UDP-glucose => UDP-glucuronate. UDP-glucose + H2O + 2 NAD+ <=> UDP-glucuronate + 2 NADH + 2 H+ (R00286, EC 1.1.1.22). Catalysed by UDPglucose 6-dehydrogenase: UGDH (100016058).
  dTDP-glucose => dTDP-4-oxo-6-deoxy-D-glucose. dTDP-glucose <=> dTDP-4-oxo-6-deoxy-D-glucose + H2O (R06513, EC 4.2.1.46). Catalysed by dTDP-glucose 4,6-dehydratase: TGDS (100027223).
  D-Mannose 6-phosphate => 3-Deoxy-D-glycero-D-galacto-non-2-ulopyranosonate 9-phosphate. Phosphoenolpyruvate + D-Mannose 6-phosphate + H2O <=> 3-Deoxy-D-glycero-D-galacto-non-2-ulopyranosonate 9-phosphate + Orthophosphate (R11439, EC 2.5.1.132). Catalysed by sialic acid synthase: NANS.
  3-Deoxy-D-glycero-D-galacto-non-2-ulopyranosonate => CMP-3-deoxy-D-glycero-D-galacto-non-2-ulopyranosonate. CTP + 3-Deoxy-D-glycero-D-galacto-non-2-ulopyranosonate <=> Diphosphate + CMP-3-deoxy-D-glycero-D-galacto-non-2-ulopyranosonate (R11441, EC 2.7.7.92). Catalysed by N-acylneuraminate/3-deoxy-D-glycero-D-galacto-nononate cytidylyltransferase: CMAS.
  D-Mannose 1-phosphate <=> GDP-mannose. GTP + D-Mannose 1-phosphate <=> Diphosphate + GDP-mannose (R00885, EC 2.7.7.13). Catalysed by mannose-1-phosphate guanylyltransferase: GMPPA (100009924), GMPPB (100028039).
  Ferrocytochrome b5 + N-Acetylneuraminate => Ferricytochrome b5 + N-Glycoloyl-neuraminate. N-Acetylneuraminate + 2 Ferrocytochrome b5 + Oxygen + 2 H+ <=> N-Glycoloyl-neuraminate + 2 Ferricytochrome b5 + H2O (R01803, EC 1.14.18.2). Catalysed by CMP-N-acetylneuraminate monooxygenase: 100024047.
  N-Glycoloyl-neuraminate <=> CMP-N-glycoloylneuraminate. CTP + N-Glycoloyl-neuraminate <=> Diphosphate + CMP-N-glycoloylneuraminate (R04215, EC 2.7.7.43). Catalysed by N-acylneuraminate/3-deoxy-D-glycero-D-galacto-nononate cytidylyltransferase: CMAS.
  Ferricytochrome b5 => Ferrocytochrome b5. NADH + 2 Ferricytochrome b5 <=> NAD+ + 2 Ferrocytochrome b5 + H+ (R00100, EC 1.6.2.2). Catalysed by cytochrome-b5 reductase: CYB5R1 (100012151), CYB5R4 (100024704), CYB5R2 (100027533), CYB5R5 (100031751), CYB5R3 (100031988).
  N-Acetylneuraminate => N-Acetyl-D-mannosamine. N-Acetylneuraminate <=> N-Acetyl-D-mannosamine + Pyruvate (R01811, EC 4.1.3.3). Catalysed by N-acetylneuraminate lyase: NPL (100023776).
  D-Glucose 1-phosphate <=> UDP-glucose. UTP + D-Glucose 1-phosphate <=> Diphosphate + UDP-glucose (R00289, EC 2.7.7.9). Catalysed by UTP--glucose-1-phosphate uridylyltransferase: UGP2 (100033313).
  N-Acetyl-alpha-D-glucosamine 1-phosphate => UDP-N-acetyl-alpha-D-glucosamine. UTP + N-Acetyl-alpha-D-glucosamine 1-phosphate <=> Diphosphate + UDP-N-acetyl-alpha-D-glucosamine (R00416, EC 2.7.7.23). Catalysed by UDP-N-acetylglucosamine/UDP-N-acetylgalactosamine diphosphorylase: UAP1 (100012351), UAP1L1 (100022709).

Name of this pathway: O-Antigen nucleotide sugar biosynthesis - Monodelphis domestica (gray short-tailed opossum)
KEGG pathway mdo00541
Class: Metabolism > Glycan biosynthesis and metabolism

Modules complete in this genome:
  CMP-Neu5Ac/Neu5Gc biosynthesis, animals, UDP-GlcNAc => CMP-Neu5Ac => CMP-Neu5Gc (M00955)
  GDP-L-Fuc biosynthesis, GDP-Man => GDP-L-Fuc (M01016)
